Ribosome 50S subunit in Niabella soli DSM 19437

Genome GCF_000243115.2 (Bacteroidota); 33 of 33 orthologous groups present.

- RplA, Ribosomal protein L1 (COG0081): NIASO_RS10355 (WP_008585580.1, 231 aa)
- RplB, Ribosomal protein L2 (COG0090): NIASO_RS07865 (WP_008584594.1, 279 aa)
- RplC, Ribosomal protein L3 (COG0087): NIASO_RS07880 (WP_008584589.1, 205 aa)
- RplD, Ribosomal protein L4 (COG0088): NIASO_RS07875 (WP_008584590.1, 212 aa)
- RplE, Ribosomal protein L5 (COG0094): NIASO_RS07820 (WP_008584608.1, 191 aa)
- RplF, Ribosomal protein L6P/L9E (COG0097): NIASO_RS07805 (WP_008584611.1, 184 aa)
- RplI, Ribosomal protein L9 (COG0359): NIASO_RS17475 (WP_008588138.1, 148 aa)
- RplJ, Ribosomal protein L10 (COG0244): NIASO_RS10350 (WP_008585579.1, 194 aa)
- RplK, Ribosomal protein L11 (COG0080): NIASO_RS10360 (WP_008585581.1, 147 aa)
- RplL, Ribosomal protein L7/L12 (COG0222): NIASO_RS10345 (WP_008585578.1, 124 aa)
- RplM, Ribosomal protein L13 (COG0102): NIASO_RS12805 (WP_008586423.1, 147 aa)
- RplN, Ribosomal protein L14 (COG0093): NIASO_RS07830 (WP_008584606.1, 122 aa)
- RplO, Ribosomal protein L15 (COG0200): NIASO_RS07785 (WP_008584615.1, 149 aa)
- RplP, Ribosomal protein L16/L10AE (COG0197): NIASO_RS07845 (WP_025298798.1, 140 aa)
- RplQ, Ribosomal protein L17 (COG0203): NIASO_RS11375 (WP_008585920.1, 182 aa)
- RplR, Ribosomal protein L18 (COG0256): NIASO_RS07800 (WP_008584612.1, 118 aa)
- RplS, Ribosomal protein L19 (COG0335): NIASO_RS07700 (WP_008584638.1, 128 aa)
- RplT, Ribosomal protein L20 (COG0292): NIASO_RS01270 (WP_008582077.1, 114 aa)
- RplU, Ribosomal protein L21 (COG0261): NIASO_RS18905 (WP_008582624.1, 99 aa)
- RplV, Ribosomal protein L22 (COG0091): NIASO_RS07855 (WP_008584598.1, 149 aa)
- RplW, Ribosomal protein L23 (COG0089): NIASO_RS07870 (WP_008584592.1, 99 aa)
- RplX, Ribosomal protein L24 (COG0198): NIASO_RS07825 (WP_008584607.1, 119 aa)
- RplY, Ribosomal protein L25 (general stress protein Ctc) (COG1825): NIASO_RS02910 (WP_008583628.1, 191 aa)
- RpmA, Ribosomal protein L27 (COG0211): NIASO_RS18900 (WP_008582625.1, 86 aa)
- RpmB, Ribosomal protein L28 (COG0227): NIASO_RS08235 (WP_008584462.1, 78 aa)
- RpmC, Ribosomal protein L29 (COG0255): NIASO_RS07840 (WP_008584602.1, 71 aa)
- RpmD, Ribosomal protein L30/L7E (COG1841): NIASO_RS07790 (WP_008584614.1, 61 aa)
- RpmE, Ribosomal protein L31 (COG0254): NIASO_RS05675 (WP_008582734.1, 82 aa)
- RpmF, Ribosomal protein L32 (COG0333): NIASO_RS07215 (WP_008584813.1, 64 aa)
- RpmG, Ribosomal protein L33 (COG0267): NIASO_RS08230 (WP_008584464.1, 62 aa)
- RpmH, Ribosomal protein L34 (COG0230): NIASO_RS12315 (WP_026309617.1, 51 aa)
- RpmI, Ribosomal protein L35 (COG0291): NIASO_RS01265 (WP_008582079.1, 65 aa)
- RpmJ, Ribosomal protein L36 (COG0257): NIASO_RS19940 (WP_071609307.1, 38 aa)
